Heparin biosynthesis in Oncorhynchus kisutch

Class: Glycan metabolism. Proteins placed by automatic annotation (unreviewed entries).

Member: heparosan-N-sulfate-glucuronate 5-epimerase (EC 5.1.3.17). Genes: GLCE (A0A8C7HHK1)
  [heparosan-N-sulfate](n) = [heparan-N-sulfate](n) [RHEA:20197]
Member: [heparan sulfate]-glucosamine N-sulfotransferase (EC 2.8.2.8). Genes: NDST1 (A0A8C7FMB1), LOC109872647 (A0A8C7K3I4), LOC109905068 (A0A8C7KP17), LOC109873828 (A0A8C7LCS8)
  alpha-D-glucosaminyl-[heparan sulfate](n) + 3'-phosphoadenylyl sulfate = N-sulfo-alpha-D-glucosaminyl-[heparan sulfate](n) + adenosine 3',5'-bisphosphate + 2 H(+) [RHEA:21980]
Other members. Genes: NDST2 (A0A8C7J0Y8), LOC116372070 (A0A8C7KDB6), LOC109886058 (A0A8C7MVC1)
